UDP-N-acetyl-alpha-D-glucosamine biosynthesis in Haloarcula japonica DSM 6131

Class: Nucleotide-sugar biosynthesis. Proteins placed by automatic annotation (unreviewed entries).

Sub-pathway: UDP-N-acetyl-alpha-D-glucosamine from N-acetyl-alpha-D-glucosamine 1-phosphate
Step 1 of 1: UDP-N-acetylglucosamine diphosphorylase (EC 2.7.7.23); glucosamine-1-phosphate N-acetyltransferase (EC 2.3.1.157). Genes: C444_15768 (M0L5L4), C444_09690 (M0LAF2)
  N-acetyl-alpha-D-glucosamine 1-phosphate + UTP + H(+) = UDP-N-acetyl-alpha-D-glucosamine + diphosphate [RHEA:13509]
  alpha-D-glucosamine 1-phosphate + acetyl-CoA = N-acetyl-alpha-D-glucosamine 1-phosphate + CoA + H(+) [RHEA:13725]
